Organism: Penicillium antarcticum. Proteins placed by automatic annotation (unreviewed entries).

Sub-pathway: L-kynurenine from L-tryptophan
Step 2 of 2: arylformamidase (EC 3.5.1.9). Genes: PENANT_c057G01311 (A0A1V6PQB9)
  N-formyl-L-kynurenine + H2O = L-kynurenine + formate + H(+) [RHEA:13009]

Pathway: L-tryptophan degradation via kynurenine pathway (amino-acid degradation) in Penicillium antarcticum.
